# Benzoate degradation - Arcobacter aquimarinus
KEGG pathway aaqi00362
Organism: Arcobacter aquimarinus (Prokaryotes > Bacteria > Campylobacterota > Arcobacter)
Derived from the reference map by orthology, which does not show that the pathway is active here.
Class: Metabolism > Xenobiotics biodegradation and metabolism

[Catechol meta-cleavage, catechol => acetyl-CoA / 4-methylcatechol => propanoyl-CoA (module M00569, complete in this genome)]
Step 1: Catechol => 2-Hydroxymuconate semialdehyde. Catechol + Oxygen <=> 2-Hydroxymuconate semialdehyde (R00816, EC 1.13.11.2). Catalysed by catechol 2,3-dioxygenase: dmpB (AAQM_0977).
Step 2: 2-Hydroxymuconate semialdehyde => 2-Hydroxymuconate. 2-Hydroxymuconate semialdehyde + NAD+ + H2O <=> 2-Hydroxymuconate + NADH + H+ (R02762, EC 1.2.1.85). Catalysed by aminomuconate-semialdehyde/2-hydroxymuconate-6-semialdehyde dehydrogenase: dmpC (AAQM_0979).
Step 3: 2-Hydroxymuconate <=> gamma-Oxalocrotonate (R03966, EC 5.3.2.6). Catalysed by 4-oxalocrotonate tautomerase: AAQM_0894, dmpI (AAQM_0984).
Step 4: gamma-Oxalocrotonate => 2-Hydroxy-2,4-pentadienoate. gamma-Oxalocrotonate <=> 2-Hydroxy-2,4-pentadienoate + CO2 (R02602, EC 4.1.1.77). Catalysed by 2-oxo-3-hexenedioate decarboxylase: dmpH (AAQM_0983).
  Alternative to steps 2-4: 2-Hydroxymuconate semialdehyde => 2-Hydroxy-2,4-pentadienoate. 2-Hydroxy-2,4-pentadienoate + Formate <=> 2-Hydroxymuconate semialdehyde + H2O (R02604, EC 3.7.1.9). Catalysed by 2-hydroxymuconate-semialdehyde hydrolase: bphD (AAQM_0986).
Step 5: 2-Hydroxy-2,4-pentadienoate => 4-Hydroxy-2-oxopentanoate. 2-Hydroxy-2,4-pentadienoate + H2O <=> 4-Hydroxy-2-oxopentanoate (R02601, EC 4.2.1.80). Catalysed by 2-oxopent-4-enoate/cis-2-oxohex-4-enoate hydratase: dmpE (AAQM_0980).
Step 6: 4-Hydroxy-2-oxopentanoate => Pyruvate + Acetaldehyde. Acetaldehyde + Pyruvate <=> 4-Hydroxy-2-oxopentanoate (R00750, EC 4.1.3.39). Catalysed by 4-hydroxy 2-oxovalerate aldolase: AAQM_1697; 4-hydroxy-2-oxovalerate/4-hydroxy-2-oxohexanoate aldolase: dmpG (AAQM_0982).
Step 7: Acetaldehyde <=> Acetyl-CoA. Acetaldehyde + CoA + NAD+ <=> Acetyl-CoA + NADH + H+ (R00228, EC 1.2.1.10). Catalysed by acetaldehyde/propanal dehydrogenase: dmpF (AAQM_0981).
Step 8: New starting compound: 4-Methylcatechol => 2-Hydroxy-5-methyl-cis,cis-muconic semialdehyde. 4-Methylcatechol + Oxygen <=> 2-Hydroxy-5-methyl-cis,cis-muconic semialdehyde (R05295, EC 1.13.11.2). Catalysed by catechol 2,3-dioxygenase: dmpB.
Step 9: 2-Hydroxy-5-methyl-cis,cis-muconic semialdehyde => 2-Hydroxy-5-methyl-cis,cis-muconate. 2-Hydroxy-5-methyl-cis,cis-muconic semialdehyde + NAD+ + H2O <=> 2-Hydroxy-5-methyl-cis,cis-muconate + NADH + H+ (R05353, EC 1.2.1.85). Catalysed by aminomuconate-semialdehyde/2-hydroxymuconate-6-semialdehyde dehydrogenase: dmpC.
Step 10: 2-Hydroxy-5-methyl-cis,cis-muconate <=> 2-Oxo-5-methyl-cis-muconate (R05389, EC 5.3.2.6). Catalysed by 4-oxalocrotonate tautomerase: AAQM_0894, dmpI.
Step 11: 2-Oxo-5-methyl-cis-muconate => 2-Hydroxy-cis-hex-2,4-dienoate. 2-Oxo-5-methyl-cis-muconate <=> 2-Hydroxy-cis-hex-2,4-dienoate + CO2 (R05374, EC 4.1.1.77). Catalysed by 2-oxo-3-hexenedioate decarboxylase: dmpH.
  Alternative to steps 9-11: 2-Hydroxy-5-methyl-cis,cis-muconic semialdehyde => 2-Hydroxy-cis-hex-2,4-dienoate. 2-Hydroxy-5-methyl-cis,cis-muconic semialdehyde + H2O <=> Formate + 2-Hydroxy-cis-hex-2,4-dienoate (R05865, EC 3.7.1.9). Catalysed by 2-hydroxymuconate-semialdehyde hydrolase: bphD.
Step 12: 2-Hydroxy-cis-hex-2,4-dienoate => 4-Hydroxy-2-oxohexanoic acid. 2-Hydroxy-cis-hex-2,4-dienoate + H2O <=> 4-Hydroxy-2-oxohexanoic acid (R05864, EC 4.2.1.132). Catalysed by 2-oxopent-4-enoate/cis-2-oxohex-4-enoate hydratase: dmpE.
Step 13: 4-Hydroxy-2-oxohexanoic acid => Pyruvate + Propanal. Propanal + Pyruvate <=> 4-Hydroxy-2-oxohexanoic acid (R05298, EC 4.1.3.43). Catalysed by 4-hydroxy-2-oxovalerate/4-hydroxy-2-oxohexanoate aldolase: dmpG.
Step 14: Propanal => Propanoyl-CoA. Propanal + NAD+ + CoA <=> Propanoyl-CoA + NADH + H+ (R09097, EC 1.2.1.87). Catalysed by acetaldehyde/propanal dehydrogenase: dmpF.

[Benzene degradation, benzene => catechol (module M00548, complete in this genome)]
Step 1: Benzene => Phenol. Benzene + Oxygen + NADH + H+ <=> Phenol + NAD+ + H2O (R10042, EC 1.14.13.244). Catalysed by phenol/toluene 2-monooxygenase (NADH) P3/A3: dmpN (AAQM_0972); phenol/toluene 2-monooxygenase (NADH) P1/A1: dmpL (AAQM_0970); phenol/toluene 2-monooxygenase (NADH) P2/A2: dmpM (AAQM_0971); phenol/toluene 2-monooxygenase (NADH) P4/A4: dmpO (AAQM_0973); phenol/toluene 2-monooxygenase (NADH) P5/A5: dmpP (AAQM_0974); phenol/toluene 2-monooxygenase (NADH) P0/A0: dmpK (AAQM_0969).
Step 2: Phenol => Catechol. Phenol + Oxygen + NADH + H+ <=> Catechol + NAD+ + H2O (R10043, EC 1.14.13.244). Catalysed by phenol/toluene 2-monooxygenase (NADH) P3/A3: dmpN; phenol/toluene 2-monooxygenase (NADH) P1/A1: dmpL; phenol/toluene 2-monooxygenase (NADH) P2/A2: dmpM; phenol/toluene 2-monooxygenase (NADH) P4/A4: dmpO; phenol/toluene 2-monooxygenase (NADH) P5/A5: dmpP; phenol/toluene 2-monooxygenase (NADH) P0/A0: dmpK.

[Further reactions]
  3-Oxoadipyl-CoA => Succinyl-CoA + Acetyl-CoA. Succinyl-CoA + Acetyl-CoA <=> CoA + 3-Oxoadipyl-CoA (R00829, EC 2.3.1.16). Catalysed by acetyl-CoA acyltransferase: fadI (AAQM_1651).
  Parapyruvate => Pyruvate. Parapyruvate <=> 2 Pyruvate (R00008, EC 4.1.3.17). Catalysed by 4-hydroxy-4-methyl-2-oxoglutarate aldolase: AAQM_1361.
  3-Hydroxypimeloyl-CoA => 3-Oxopimeloyl-CoA. 3-Hydroxypimeloyl-CoA + NAD+ <=> 3-Oxopimeloyl-CoA + NADH + H+ (R05305, EC 1.1.1.35). Catalysed by 3-hydroxyacyl-CoA dehydrogenase / enoyl-CoA hydratase / 3-hydroxybutyryl-CoA epimerase: fadJ (AAQM_1652).
  3-Oxopimeloyl-CoA => Glutaryl-CoA. 3-Oxopimeloyl-CoA + CoA <=> Glutaryl-CoA + Acetyl-CoA (R05586, EC 2.3.1.16). Catalysed by acetyl-CoA acyltransferase: fadI.
  Crotonoyl-CoA => (S)-3-Hydroxybutanoyl-CoA. (S)-3-Hydroxybutanoyl-CoA <=> Crotonoyl-CoA + H2O (R03026, EC 4.2.1.17). Catalysed by 3-hydroxyacyl-CoA dehydrogenase / enoyl-CoA hydratase / 3-hydroxybutyryl-CoA epimerase: fadJ.
  Acetoacetyl-CoA => Acetyl-CoA. 2 Acetyl-CoA <=> CoA + Acetoacetyl-CoA (R00238, EC 2.3.1.16, 2.3.1.9). Catalysed by acetyl-CoA C-acetyltransferase: fadI.
  Glutaconyl-1-CoA => Crotonoyl-CoA. Glutaconyl-1-CoA <=> Crotonoyl-CoA + CO2 (R03028, EC 1.3.8.6, 7.2.4.5). Catalysed by carboxybiotin decarboxylase: oadB1 (AAQM_0230), oadB2 (AAQM_1291).
  4-Carboxy-4-hydroxy-2-oxoadipate <=> Oxaloacetate + Pyruvate (R00350, EC 4.1.3.17). Catalysed by 4-hydroxy-4-methyl-2-oxoglutarate aldolase: AAQM_1361.
  3-Sulfocatechol => 2-Hydroxymuconate. 3-Sulfocatechol + Oxygen + H2O <=> 2-Hydroxymuconate + Sulfite (R07795, EC 1.13.11.2). Catalysed by catechol 2,3-dioxygenase: dmpB.

[Modules complete in this genome]
  Benzene degradation, benzene => catechol (M00548)
  Catechol meta-cleavage, catechol => acetyl-CoA / 4-methylcatechol => propanoyl-CoA (M00569)
